Predicted complex IDO2-RFPL2-ZNF410
Organism: Homo sapiens
Complex Portal accession: CPX-19011

Components:
1. RFPL2 (Ret finger protein-like 2, UniProt O75678)
2. IDO2 (Indoleamine 2,3-dioxygenase 2, UniProt Q6ZQW0)
3. ZNF410 (Zinc finger protein 410, UniProt Q86VK4)

hu.MAP: huMAP3_10745.1
Evidence: machine learning method evidence used in automatic assertion (ECO:0008004)